FAD biosynthesis in Urocynchramus pylzowi

Class: Cofactor biosynthesis. Proteins placed by automatic annotation (unreviewed entries).

Sub-pathway: FAD from FMN
Step 1 of 1: FAD synthase (EC 2.7.7.2). Genes: Flad1 (UROPYL_R01227, A0A7K5SNK3)
  FMN + ATP + H(+) = FAD + diphosphate [RHEA:17237]
